NAD(+) biosynthesis in Rhipicephalus pulchellus

Class: Cofactor biosynthesis. Proteins placed by automatic annotation (unreviewed entries).

Sub-pathway: nicotinate D-ribonucleotide from nicotinate
Step 1 of 1: nicotinate phosphoribosyltransferase (EC 6.3.4.21). Genes: L7MG99, L7MH61
  5-phospho-alpha-D-ribose 1-diphosphate + nicotinate + ATP + H2O = nicotinate beta-D-ribonucleotide + ADP + phosphate + diphosphate [RHEA:36163]

Sub-pathway: deamido-NAD(+) from nicotinate D-ribonucleotide
Step 1 of 1: nicotinate-nucleotide adenylyltransferase (EC 2.7.7.18); nicotinamide-nucleotide adenylyltransferase (EC 2.7.7.1). Genes: L7LW20
  nicotinate beta-D-ribonucleotide + ATP + H(+) = deamido-NAD(+) + diphosphate [RHEA:22860]
  beta-nicotinamide D-ribonucleotide + ATP + H(+) = diphosphate + NAD(+) [RHEA:21360]

Sub-pathway: NAD(+) from deamido-NAD(+) (L-Gln route)
Step 1 of 1: NAD(+) synthase (glutamine-hydrolyzing) (EC 6.3.5.1). Genes: L7M2U8
  deamido-NAD(+) + L-glutamine + ATP + H2O = L-glutamate + AMP + diphosphate + NAD(+) + H(+) [RHEA:24384]
